Lipid IV(A) biosynthesis in Oleiphilus messinensis

Class: Glycolipid biosynthesis. Proteins placed by automatic annotation (unreviewed entries).

Sub-pathway: lipid IV(A) from (3R)-3-hydroxytetradecanoyl-[acyl-carrier-protein] and UDP-N-acetyl-alpha-D-glucosamine
Step 1 of 6: acyl-[acyl-carrier-protein]--UDP-N-acetylglucosamine O-acyltransferase (EC 2.3.1.129). Genes: lpxA (OLMES_1982, A0A1Y0I8G1)
  a (3R)-hydroxyacyl-[ACP] + UDP-N-acetyl-alpha-D-glucosamine = a UDP-3-O-[(3R)-3-hydroxyacyl]-N-acetyl-alpha-D-glucosamine + holo-[ACP] [RHEA:67812]
Step 2 of 6: UDP-3-O-acyl-N-acetylglucosamine deacetylase (EC 3.5.1.108). Genes: lpxC (OLMES_4691, A0A1Y0IFU7)
  a UDP-3-O-[(3R)-3-hydroxyacyl]-N-acetyl-alpha-D-glucosamine + H2O = a UDP-3-O-[(3R)-3-hydroxyacyl]-alpha-D-glucosamine + acetate [RHEA:67816]
Step 4 of 6: UDP-2,3-diacylglucosamine diphosphatase (EC 3.6.1.54). Genes: lpxH (OLMES_2232, A0A1Y0I7X1)
  UDP-2-N,3-O-bis[(3R)-3-hydroxytetradecanoyl]-alpha-D-glucosamine + H2O = 2-N,3-O-bis[(3R)-3-hydroxytetradecanoyl]-alpha-D-glucosaminyl 1-phosphate + UMP + 2 H(+) [RHEA:25213]
Step 6 of 6: tetraacyldisaccharide 4'-kinase (EC 2.7.1.130). Genes: lpxK (OLMES_2077, A0A1Y0I7E3)
  a lipid A disaccharide + ATP = a lipid IVA + ADP + H(+) [RHEA:67840]
